TCA cycle II (plants and fungi) in Hypericibacter adhaerens
Subsystem of Hypericibacter-adhaerens (paromita98/RECONSTRUCTION-OF-GENOME-SCALE-METABOLIC-MODEL), a genome-scale metabolic model of Hypericibacter adhaerens. It holds 19 reactions and 8 genes.

reaction | equation | compartment | EC | gene rule | PMID
(S)-malate:NAD+ oxidoreductase | NAD + L-Malate <-> H+ + NADH + Oxaloacetate | cytosol | 1.1.1.37 | NZ_CP042582_1_4872494_4873447 or NZ_CP042582_1_5237069_5236122 | -
acetyl-CoA:oxaloacetate C-acetyltransferase (thioester-hydrolysing) | H2O + Acetyl-CoA + Oxaloacetate -> H+ + CoA + Citrate | cytosol | 2.3.3.3, 2.3.3.16, 2.3.3.1, 4.1.3.7 | - | -
citrate hydroxymutase | Citrate <-> Isocitrate | cytosol | 4.2.1.3, 4.2.1.4 | - | -
Isocitrate:NAD+ oxidoreductase (decarboxylating) | NAD + Isocitrate -> CO2 + NADH + 2-Oxoglutarate | cytosol | 1.1.1.87, 1.1.1.286 | NZ_CP042582_1_3213903_3212848 | -
isocitrate hydro-lyase (cis-aconitate-forming) | Isocitrate <-> H2O + cis-Aconitate | cytosol | 4.2.1.3, 4.2.1.4 | - | -
citrate hydro-lyase (cis-aconitate-forming) | Citrate <-> H2O + cis-Aconitate | cytosol | 4.2.1.3, 4.2.1.4 | - | -
isocitrate hydro-lyase (cis-aconitate-forming) | D-threo-Isocitric acid <-> H2O + cis-Aconitate | cytosol | 4.2.1.3, 4.2.1.4 | - | -
isocitrate hydro-lyase (cis-aconitate-forming) | D-erythro-Isocitric acid <-> H2O + cis-Aconitate | cytosol | 4.2.1.3, 4.2.1.4 | - | -
citrate hydroxymutase | Citrate <-> D-threo-Isocitric acid | cytosol | 4.2.1.3, 4.2.1.4 | - | -
citrate hydroxymutase | Citrate <-> D-erythro-Isocitric acid | cytosol | 4.2.1.3, 4.2.1.4 | - | -
(S)-malate hydro-lyase (fumarate-forming) | L-Malate <-> H2O + Fumarate | cytosol | 4.2.1.2 | NZ_CP042582_1_1360981_1359605 | -
fumarate reductase | Fumarate + Menaquinol 8 -> Succinate + Menaquinone 8 | cytosol | 1.3.5.1 | NZ_CP042582_1_5242369_5241689 or NZ_CP042582_1_5247734_5245953 | -
Succinate:CoA ligase (ADP-forming) | ATP + CoA + Succinate <-> Phosphate + ADP + Succinyl-CoA | cytosol | 6.2.1.5 | NZ_CP042582_1_5234652_5233786 and NZ_CP042582_1_5235821_5234664 | -
fumarate reductase complex (i.e. FRD, involved in anaerobic respiration, repressed in aerobic respiration) | Succinate + Ubiquinone-8 -> Fumarate + Ubiquinol-8 | cytosol | 1.3.5.1 | NZ_CP042582_1_5242369_5241689 or NZ_CP042582_1_5247734_5245953 | -
fumarate reductase | Fumarate + 2-Demethylmenaquinol 8 -> Succinate + 2-Demethylmenaquinone 8 | cytosol | 1.3.5.1 | NZ_CP042582_1_5242369_5241689 or NZ_CP042582_1_5247734_5245953 | -
Succinic dehydrogenase | Succinate + Ubiquinone-6 -> Fumarate + Ubiquinol-6 | cytosol | 1.3.5.1 | NZ_CP042582_1_5242369_5241689 or NZ_CP042582_1_5247734_5245953 | -
succinate dehydrogenase (menaquinol 7:0 proton) | Fumarate [cytosol] + mql7 [extracellular space] <-> Succinate [cytosol] + Menaquinone 7 [extracellular space] | several | 1.3.5.1 | NZ_CP042582_1_5242369_5241689 or NZ_CP042582_1_5247734_5245953 | -
succinate dehydrogenase (methylmenaquinol 7: 0proton) | Fumarate [cytosol] + methymenaquinol 7 [extracellular space] -> Succinate [cytosol] + methylmenaquinone 7 [extracellular space] | several | 1.3.5.1 | NZ_CP042582_1_5242369_5241689 or NZ_CP042582_1_5247734_5245953 | -
Itaconate:CoA ligase (ADP-forming) | H+ + ATP + CoA + Itaconate <-> Phosphate + ADP + Itaconyl-CoA | cytosol | 6.2.1.5 | NZ_CP042582_1_5234652_5233786 and NZ_CP042582_1_5235821_5234664 | -

Genes: NZ_CP042582_1_4872494_4873447, NZ_CP042582_1_5237069_5236122, NZ_CP042582_1_5234652_5233786, NZ_CP042582_1_5235821_5234664, NZ_CP042582_1_3213903_3212848, NZ_CP042582_1_1360981_1359605, NZ_CP042582_1_5242369_5241689, NZ_CP042582_1_5247734_5245953